Chromatin organisation > post-translational histone modification > histone methylation > lysine methylation > class-I histone methyltransferase activities > PRC2 histone methylation complex > VRN/FIS/EMF core subcomplexes > component EMF2/VRN2/FIS2
Beta vulgaris subsp. vulgaris, MapMan bin assignment (MapMan store resource 534)

Identifier: 12.3.1.1.2.1.1.3
Parent bin: Chromatin organisation > post-translational histone modification > histone methylation > lysine methylation > class-I histone methyltransferase activities > PRC2 histone methylation complex > VRN/FIS/EMF core subcomplexes

Genes assigned to this bin (2):
- bv4_079480_giui
- bv3_068110_moeg
